Protein biosynthesis > organelle machinery > mitochondrial ribosome > large ribosomal subunit proteome > component mtRPL27
Sequoiadendron giganteum, MapMan bin assignment (PLAZA 5.0)

Identifier: 17.7.1.1.24
Parent bin: Protein biosynthesis > organelle machinery > mitochondrial ribosome > large ribosomal subunit proteome

Genes assigned to this bin (2):
- SEGI_06804
- SEGI_30305
